Organism: Populus trichocarpa
Source: MapMan bin assignment (PLAZA 5.0)

Subgroup 1 (6):
LOC7463174, LOC18101089, LOC7494260, LOC7469135, LOC18099183, LOC7470385

Subgroup 2 (2):
- LOC7468443 (glycine-rich RNA-binding protein RZ1C)
- LOC7479853 (glycine-rich RNA-binding protein RZ1C)

Subgroup 3 (2):
- LOC7462941 (la protein 1)
- LOC7495710 (la protein 1)

MapMan bin: RNA processing > RNA chaperone activities
Identifier: 16.7
Parent bin: RNA processing
Child terms with annotated genes: RNA processing > RNA chaperone activities > RNA chaperone (CSP) (6); RNA processing > RNA chaperone activities > RNA chaperone (RZ1) (2); RNA processing > RNA chaperone activities > RNA chaperone (LA/IRP2) (2)
